EMBL GEMs Mycobacterium asiaticum DSM 44297: Cysteine Metabolism
Organism: Mycobacterium asiaticum DSM 44297
7 reactions and 16 genes.
The model file names no subsystems; reactions are grouped by the subsystem or pathway that their identifiers have in BiGG, VMH, KEGG or MetaCyc, so a group may be only a fragment of its pathway.

- Cys-Gly + H2O → L-Cysteine + Glycine in the cytosol. Alanyl aminopeptidase (cys-gly) (EC 3.4.13.18), encoded by WP_036359382.1 or pepN.
- ATP + GTP + H2O + Sulfate → Adenosine 5'-phosphosulfate + GDP + Phosphate + Diphosphate in the cytosol. Sulfate adenyltransferase (EC 2.7.7.4), encoded by tuf or (cysC and WP_036360678.1).
- Adenosine 5'-phosphosulfate + ATP → ADP + H+ + 3'-Phosphoadenylyl sulfate in the cytosol. Adenylyl-sulfate kinase (EC 2.7.1.25), encoded by BST16_RS10475 or (cysC and WP_036360678.1).
- 3'-Phosphoadenylyl sulfate + Reduced thioredoxin → 2 H+ + Adenosine 3',5'-bisphosphate + Sulfite + Oxidized thioredoxin in the cytosol. Phosphoadenylyl-sulfate reductase (thioredoxin) (EC 1.8.4.8), encoded by trxA or BST16_RS14490 or trxA.
- H2O + Adenosine 3',5'-bisphosphate → AMP + Phosphate in the cytosol. 3',5'-bisphosphate nucleotidase (EC 3.1.3.7), encoded by BST16_RS27615 or BST16_RS20485.
- Acetyl-CoA + L-Serine ⇌ O-Acetyl-L-serine + CoA in the cytosol. Serine O-acetyltransferase (EC 2.3.1.30), encoded by BST16_RS02425 or cysE or BST16_RS09370.
- O-Acetyl-L-serine + Hydrogen sulfide → Acetate + L-Cysteine + H+ in the cytosol. Cysteine synthase (EC 2.5.1.65), encoded by cysK or cds1 or WP_080697217.1.